A KEGG organism pathway
Organism: Sphingomonas lacunae (Prokaryotes > Bacteria > Alphaproteobacteria > Sphingomonas)
Genes are placed on KEGG's reference pathway by orthology. The organism may not use every step.

[Reaction sequence 1]
1. Phosphatidate => CDP-diacylglycerol. CTP + Phosphatidate <=> Diphosphate + CDP-diacylglycerol (R01799, EC 2.7.7.41). Catalysed by phosphatidate cytidylyltransferase: GV829_12545.
2. CDP-diacylglycerol => Phosphatidylserine. CDP-diacylglycerol + L-Serine <=> CMP + Phosphatidylserine (R01800, EC 2.7.8.8). Catalysed by CDP-diacylglycerol---serine O-phosphatidyltransferase: GV829_12580.
3. Phosphatidylserine => Phosphatidylethanolamine. Phosphatidylserine <=> Phosphatidylethanolamine + CO2 (R02055, EC 4.1.1.65). Catalysed by phosphatidylserine decarboxylase: GV829_12585.

[Further reactions]
- sn-Glycero-3-phosphocholine => sn-Glycerol 3-phosphate + Choline. sn-Glycero-3-phosphocholine + H2O <=> Choline + sn-Glycerol 3-phosphate (R01030, EC 3.1.4.46). Catalysed by glycerophosphoryl diester phosphodiesterase: GV829_07360.
- sn-Glycerol 3-phosphate <=> Glycerone phosphate. sn-Glycerol 3-phosphate + NAD+ <=> Glycerone phosphate + NADH + H+ (R00842, EC 1.1.1.94). Catalysed by glycerol-3-phosphate dehydrogenase (NAD(P)+): GV829_04005.
- 1-Acyl-sn-glycerol 3-phosphate => Phosphatidate. Phosphatidate + CoA <=> 1-Acyl-sn-glycerol 3-phosphate + Acyl-CoA (R02241, EC 2.3.1.51). Catalysed by 1-acyl-sn-glycerol-3-phosphate acyltransferase: GV829_04765.
- sn-Glycerol 3-phosphate <=> Glycerone phosphate. sn-Glycerol 3-phosphate + NADP+ <=> Glycerone phosphate + NADPH + H+ (R00844, EC 1.1.1.94). Catalysed by glycerol-3-phosphate dehydrogenase (NAD(P)+): GV829_04005.
- sn-Glycerol 3-phosphate <=> Glycerone phosphate. sn-Glycerol 3-phosphate + FAD <=> Glycerone phosphate + FADH2 (R00848, EC 1.1.5.3). Catalysed by glycerol-3-phosphate dehydrogenase: glpD (GV829_00965).
- sn-Glycerol 3-phosphate => 1-Acyl-sn-glycerol 3-phosphate. Acyl phosphate + sn-Glycerol 3-phosphate <=> 1-Acyl-sn-glycerol 3-phosphate + Orthophosphate (R12241, EC 2.3.1.275). Catalysed by acyl phosphate:glycerol-3-phosphate acyltransferase: plsY (GV829_12055).
- sn-Glycero-3-phosphoethanolamine => Ethanolamine + sn-Glycerol 3-phosphate. sn-Glycero-3-phosphoethanolamine + H2O <=> Ethanolamine + sn-Glycerol 3-phosphate (R01470, EC 3.1.4.46). Catalysed by glycerophosphoryl diester phosphodiesterase: GV829_07360.
- CDP-diacylglycerol => Phosphatidylglycerophosphate. CDP-diacylglycerol + sn-Glycerol 3-phosphate <=> CMP + Phosphatidylglycerophosphate (R01801, EC 2.7.8.5). Catalysed by CDP-diacylglycerol---glycerol-3-phosphate 3-phosphatidyltransferase: pgsA (GV829_08505).
- CDP-diacylglycerol + Phosphatidylglycerol => Cardiolipin. Phosphatidylglycerol + CDP-diacylglycerol <=> Cardiolipin + CMP (R02030, EC 2.7.8.41). Catalysed by cardiolipin synthase (CMP-forming): pgsA.
- Phosphatidylglycerol => Cardiolipin. 2 Phosphatidylglycerol <=> Cardiolipin + Glycerol (R07390, EC 2.7.8.-). Catalysed by cardiolipin synthase A/B: GV829_00940.

[Other genes on the map]
- GV829_13510: alpha/beta hydrolase [K01048; EC 3.1.1.5]

This pathway is Glycerophospholipid metabolism - Sphingomonas lacunae.
KEGG pathway slan00564
Class: Metabolism > Lipid metabolism

[Modules complete in this genome]
- Phosphatidylethanolamine (PE) biosynthesis, PA => PS => PE (M00093)
